CTP biosynthesis via de novo pathway in Zafaria cholistanensis

Class: Pyrimidine metabolism. Proteins placed by automatic annotation (unreviewed entries).

Sub-pathway: UDP from UMP (UMPK route)
Step 1 of 1: UMP kinase (EC 2.7.4.22). Genes: pyrH (NCCP1664_10670, A0A5A7NP53)
  UMP + ATP = UDP + ADP [RHEA:24400]

Sub-pathway: CTP from UDP
Step 2 of 2: CTP synthase (glutamine hydrolyzing) (EC 6.3.4.2). Genes: pyrG (NCCP1664_28000, A0A5A7NTX4)
  UTP + L-glutamine + ATP + H2O = CTP + L-glutamate + ADP + phosphate + 2 H(+) [RHEA:26426]
  L-glutamine + H2O = L-glutamate + NH4(+) [RHEA:15889]
  UTP + NH4(+) + ATP = CTP + ADP + phosphate + 2 H(+) [RHEA:16597]
